Transport, Outer Membrane in Pantoea alhagi LTYR 11Z
Subsystem of EMBL GEMs Pantoea alhagi LTYR 11Z, a genome-scale metabolic model of Pantoea alhagi LTYR 11Z. It holds 41 reactions and 24 genes.
The model file names no subsystems; reactions are grouped by the subsystem or pathway that their identifiers have in BiGG, VMH, KEGG or MetaCyc, so a group may be only a fragment of its pathway.

1. 1,4-alpha-D-glucan transport via diffusion (extracellular to periplasm) irreversible, EC 2.4.1.161
   1,4-alpha-D-glucan [extracellular space] -> 1,4-alpha-D-glucan [periplasm]
   Genes: WP_085069622.1

2. 3OXOADPt LPAREN ex RPAREN
   3-Oxoadipate [extracellular space] <-> 3-Oxoadipate [periplasm]

3. 4-Hydroxybenzoate transport (extracellular)
   4-Hydroxybenzoate [extracellular space] <-> 4-Hydroxybenzoate [periplasm]
   Genes: WP_085068185.1 or WP_085069103.1

4. N-acetylneuraminate transport via diffusion (extracellular to periplasm)
   N-Acetylneuraminate [extracellular space] <-> N-Acetylneuraminate [periplasm]
   Genes: WP_085067404.1 or WP_085072320.1

5. Adenosine transport via diffusion (extracellular to periplasm)
   Adenosine [extracellular space] <-> Adenosine [periplasm]
   Genes: WP_085069748.1

6. Arsenate transporter (extracellular to periplasm)
   Arsenate [extracellular space] <-> Arsenate [periplasm]
   Genes: WP_085068185.1 or WP_085069103.1

7. Butanol transport via diffusion (extracellular to periplasm)
   Butanol [extracellular space] <-> Butanol [periplasm]
   Genes: WP_085068185.1 or WP_085069103.1

8. Chloramphenicol transport via TolC system
   Chloramphenicol [periplasm] + H+ [periplasm] -> H+ [cytosol] + Chloramphenicol [extracellular space]
   Genes: (WP_085067691.1 and WP_085067692.1 and WP_085070044.1) or (WP_085067691.1 and WP_085070044.1 and WP_085070612.1) or (WP_085067691.1 and WP_085070044.1 and WP_085070848.1) or (WP_085070044.1 and WP_085070848.1 and WP_085070937.1)

9. Deoxyadenosine transport via diffusion (extracellular to periplasm)
   Deoxyadenosine [extracellular space] <-> Deoxyadenosine [periplasm]
   Genes: WP_085069748.1

10. Deoxycytidine transport via diffusion (extracellular to periplasm)
   Deoxycytidine [extracellular space] <-> Deoxycytidine [periplasm]
   Genes: WP_085069748.1

11. Fatty acid (dodecanoate) transport via facilitated irreversible diffusion (extracellular to periplasm)
   Dodecanoate (n-C12:0) [extracellular space] -> Dodecanoate (n-C12:0) [periplasm]
   Genes: WP_085070961.1

12. Doxorubicin transport via TolC system
   Doxorubicin [periplasm] + H+ [periplasm] -> H+ [cytosol] + Doxorubicin [extracellular space]
   Genes: (WP_085067691.1 and WP_085067692.1 and WP_085070044.1) or (WP_085067691.1 and WP_085070044.1 and WP_085070612.1) or (WP_085067691.1 and WP_085070044.1 and WP_085070848.1) or (WP_085070044.1 and WP_085070848.1 and WP_085070937.1)

13. Deoxyuridine transport via diffusion (extracellular to periplasm)
   Deoxyuridine [extracellular space] <-> Deoxyuridine [periplasm]
   Genes: WP_085069748.1

14. Fe-enterobactin transport via ton system (extracellular)
   Fe-enterobactin [extracellular space] + H+ [periplasm] -> H+ [cytosol] + Fe-enterobactin [periplasm]

15. Ferroxamine transport via ton system (extracellular)
   Ferroxamine [extracellular space] + H+ [periplasm] -> H+ [cytosol] + Ferroxamine [periplasm]
   Genes: (WP_085067937.1 and WP_085070078.1 and WP_085071586.1 and WP_085072285.1) or (WP_085068802.1 and WP_085070078.1 and WP_085071586.1 and WP_085072285.1) or (WP_085070078.1 and WP_085071586.1 and WP_085071936.1 and WP_085072285.1)

16. Fusidic acid transport via TolC system
   Fusidic acid [periplasm] + H+ [periplasm] -> H+ [cytosol] + Fusidic acid [extracellular space]
   Genes: (WP_085067691.1 and WP_085067692.1 and WP_085070044.1) or (WP_085067691.1 and WP_085070044.1 and WP_085070612.1) or (WP_085067691.1 and WP_085070044.1 and WP_085070848.1) or (WP_085070044.1 and WP_085070848.1 and WP_085070937.1)

17. Guanine transport via diffusion (extracellular to periplasm)
   Guanine [extracellular space] <-> Guanine [periplasm]
   Genes: WP_085068185.1 or WP_085069103.1 or WP_085069748.1

18. Hexadecanoate transport via facilitated irreversible diffusion (extracellular to periplasm)
   Hexadecanoate (n-C16:0) [extracellular space] -> Hexadecanoate (n-C16:0) [periplasm]
   Genes: WP_085070961.1

19. Hexadecenoate transport via facilitated irreversible diffusion (extracellular to periplasm)
   Hexadecenoate (n-C16:1) [extracellular space] -> Hexadecenoate (n-C16:1) [periplasm]
   Genes: WP_085070961.1

20. 4-hydroxyphenylacetate transport via diffusion (extracellular to periplasm)
   4-Hydroxyphenylacetate [extracellular space] <-> 4-Hydroxyphenylacetate [periplasm]
   Genes: WP_085067404.1 or WP_085067659.1 or WP_085067751.1 or WP_085067840.1 or WP_085072154.1 or WP_085072320.1

21. Inosine transport via diffusion (extracellular to periplasm)
   Inosine [extracellular space] <-> Inosine [periplasm]
   Genes: WP_085069748.1

22. Maltohexaose transport via diffusion (extracellular to periplasm) irreversible
   Maltohexaose [extracellular space] -> Maltohexaose [periplasm]
   Genes: WP_085069622.1

23. MaltopentaoseMaltotriose transport via diffusion (extracellular to periplasm) irreversible
   Maltopentaose [extracellular space] -> Maltopentaose [periplasm]
   Genes: WP_085069622.1

24. MaltoseMaltotriose transport via diffusion (extracellular to periplasm) irreversible
   Maltose [extracellular space] -> Maltose [periplasm]
   Genes: WP_085069622.1

25. Maltotriose transport via diffusion (extracellular to periplasm) irreversible
   Maltotriose [extracellular space] -> Maltotriose [periplasm]
   Genes: WP_085069622.1

26. MaltotetraoseMaltotriose transport via diffusion (extracellular to periplasm) irreversible
   Maltotetraose [extracellular space] -> Maltotetraose [periplasm]
   Genes: WP_085069622.1

27. Minocycline transport via TolC system
   H+ [periplasm] + Minocycline [periplasm] -> H+ [cytosol] + Minocycline [extracellular space]
   Genes: (WP_085067691.1 and WP_085067692.1 and WP_085070044.1) or (WP_085067691.1 and WP_085070044.1 and WP_085070612.1) or (WP_085067691.1 and WP_085070044.1 and WP_085070848.1) or (WP_085070044.1 and WP_085070848.1 and WP_085070937.1)

28. Nitrogen exchange, diffusion (extra-organism to periplasm)
   Nitrogen [extracellular space] <-> Nitrogen [periplasm]
   Genes: WP_085068185.1 or WP_085069103.1

29. Octadecanoate transport via facilitated irreversible diffusion (extracellular to periplasm)
   Octadecanoate (n-C18:0) [extracellular space] -> Octadecanoate (n-C18:0) [periplasm]
   Genes: WP_085070961.1

30. Octadecenoate (n-C18:1) transport via facilitated irreversible diffusion (extracellular to periplasm)
   Octadecenoate (n-C18:1) [extracellular space] -> Octadecenoate (n-C18:1) [periplasm]
   Genes: WP_085070961.1

31. Oxalate:Formate antiporter (extracellular to periplasm)
   Oxalate [extracellular space] <-> Oxalate [periplasm]
   Genes: WP_085068185.1 or WP_085069103.1

32. Salmochelin S4 Fe III transport via ton system extracellular
   H+ [periplasm] + Salmochelin-S4-Fe-III [extracellular space] -> H+ [cytosol] + Salmochelin-S4-Fe-III [periplasm]
   Genes: WP_085067790.1 and WP_085070078.1 and WP_085071586.1 and WP_085072285.1

33. Toluene  outer membrane porin transport
   Toluene [extracellular space] <-> Toluene [periplasm]
   Genes: WP_085068185.1 or WP_085069103.1

34. Tetradecanoate transport via facilitated irreversible diffusion (extracellular to periplasm)
   Tetradecanoate (n-C14:0) [extracellular space] -> Tetradecanoate (n-C14:0) [periplasm]
   Genes: WP_085070961.1

35. Tetradecenoate transport via facilitated irreversible diffusion (extracellular to periplasm)
   Tetradecenoate (n-C14:1) [extracellular space] -> Tetradecenoate (n-C14:1) [periplasm]
   Genes: WP_085070961.1

36. Tetracycline transport via TolC system
   H+ [periplasm] + Tetracycline [periplasm] -> H+ [cytosol] + Tetracycline [extracellular space]
   Genes: (WP_085067691.1 and WP_085067692.1 and WP_085070044.1) or (WP_085067691.1 and WP_085070044.1 and WP_085070612.1) or (WP_085067691.1 and WP_085070044.1 and WP_085070848.1) or (WP_085070044.1 and WP_085070848.1 and WP_085070937.1)

37. Uridine transport via diffusion (extracellular to periplasm)
   Uridine [extracellular space] <-> Uridine [periplasm]
   Genes: WP_085069748.1

38. Novobiocin transport via diffusion (extracellular to periplasm)
   Novobiocin [extracellular space] <-> Novobiocin [periplasm]
   Genes: none (spontaneous)

39. Novobiocin transport via TolC system
   H+ [periplasm] + Novobiocin [periplasm] -> H+ [cytosol] + Novobiocin [extracellular space]
   Genes: (WP_085067691.1 and WP_085067692.1 and WP_085070044.1) or (WP_085067691.1 and WP_085070044.1 and WP_085070612.1) or (WP_085067691.1 and WP_085070044.1 and WP_085070848.1) or (WP_085070044.1 and WP_085070848.1 and WP_085070937.1)

40. Rifampin transport via diffusion (extracellular to periplasm)
   Rifampin [extracellular space] <-> Rifampin [periplasm]
   Genes: none (spontaneous)

41. Rifampin transport via TolC system
   H+ [periplasm] + Rifampin [periplasm] -> H+ [cytosol] + Rifampin [extracellular space]
   Genes: (WP_085067691.1 and WP_085067692.1 and WP_085070044.1) or (WP_085067691.1 and WP_085070044.1 and WP_085070612.1) or (WP_085067691.1 and WP_085070044.1 and WP_085070848.1) or (WP_085070044.1 and WP_085070848.1 and WP_085070937.1)